Target: Tgfa
Organism: Rattus norvegicus (translated from human by orthology)
Evidence: text mining, prediction, high-throughput screens or automatic expansion of pathway diagrams; not curated as such by hand
Identifier: P01134
Protein name: Protransforming growth factor alpha

Text-mined or predicted regulation:
- Tfap2a induces transcription of Tgfa [ExTRI, RegNetwork, TRED, DoRothEA confidence D; PMID 10076050, 11952158, 18579641, 9162057, 9174059]
- A0A8I5ZSJ5 induces transcription of Tgfa [ExTRI; PMID 17644000]
- A6IUK8 regulates transcription of Tgfa [HTRIdb, ReMap, DoRothEA confidence D; PMID 21245298]
- Cebpb (CCAAT/enhancer-binding protein beta) induces transcription of Tgfa [ExTRI; PMID 8752656]
- Egr1 induces transcription of Tgfa [ExTRI; PMID 9407106]
- F7EYG9 induces transcription of Tgfa [ExTRI; PMID 22906315]
- Fosl1 (Fos-related antigen 1) induces transcription of Tgfa [ExTRI; PMID 23455325]
- Gli2 induces transcription of Tgfa [TFactS, DoRothEA confidence D; PMID 14691458]
- Hr induces transcription of Tgfa [ExTRI; PMID 9808147]
- Myc (Myc proto-oncogene protein) induces transcription of Tgfa [ExTRI; PMID 9093914]
- Ttf1 induces transcription of Tgfa [ExTRI; PMID 11036938]
- Zfp410 induces transcription of Tgfa [ExTRI; PMID 8360257]
- Transcription factors without a cited paper, each regulates transcription of Tgfa: A0A8I5ZMQ8 [ENCODE-proximal, PAZAR, DoRothEA confidence D]; A6IHU9, Ets1, Foxa1, Prdm14, Spi1, Tfap2c [PAZAR, DoRothEA confidence D]; Grhl2 [ARACNe-GTEx, ReMap, DoRothEA confidence C]; Hbp1, Hnf1b, Prox1 [ReMap, DoRothEA confidence D]; Pgr [RegNetwork, TRED, DoRothEA confidence D]